Organism: Asparagus officinalis
Source: MapMan bin assignment (PLAZA 5.0)

Genes assigned to this bin (18):
evm.TU.AsparagusV1_01.1545.V1.1, evm.TU.AsparagusV1_01.1817.V1.1, evm.TU.AsparagusV1_02.135.V1.1, evm.TU.AsparagusV1_02.1964.V1.1, evm.TU.AsparagusV1_03.443.V1.1, evm.TU.AsparagusV1_04.12.V1.1, evm.TU.AsparagusV1_04.1912.V1.1, evm.TU.AsparagusV1_04.3097.V1.1, evm.TU.AsparagusV1_05.281.V1.1, evm.TU.AsparagusV1_05.337.V1.1, evm.TU.AsparagusV1_06.1964.V1.1, evm.TU.AsparagusV1_07.1725.V1.1, evm.TU.AsparagusV1_07.1726.V1.1, evm.TU.AsparagusV1_08.2382.V1.1, evm.TU.AsparagusV1_08.394.V1.1, evm.TU.AsparagusV1_10.1085.V1.1, evm.TU.AsparagusV1_10.553.V1.1, evm.TU.AsparagusV1_Unassigned.687.V1.1

MapMan bin: Protein homeostasis > proteolysis > serine-type peptidase activities > S54-class protease (RBL))
Identifier: 19.4.2.6
Parent bin: Protein homeostasis > proteolysis > serine-type peptidase activities
